Organism: Trichoderma harzianum CBS 226.95. Proteins placed by automatic annotation (unreviewed entries).

Other members. Genes: M431DRAFT_513372 (A0A2T3ZVK6), M431DRAFT_489819 (A0A2T4AVP1)

Pathway: pyridoxal 5'-phosphate salvage (cofactor metabolism) in Trichoderma harzianum CBS 226.95.
